Receptor: PTPRG
Organism: Equus caballus

Ligands in cell-cell communication lists:
1. CNTN3: listed by ConnectomeDB2025; inferred from the human pair; PMID 20133774
2. CNTN4: listed by ConnectomeDB2025; inferred from the human pair; PMID 20133774
3. CNTN5: listed by ConnectomeDB2025; inferred from the human pair; PMID 20133774
4. CNTN6: listed by ConnectomeDB2025; inferred from the human pair; PMID 20133774